# Pyrimidine metabolism - Cygnus atratus (black swan)
KEGG pathway cata00240
Organism: Cygnus atratus (black swan) (Eukaryotes > Animals > Birds > Anseriformes)
The steps and any description are KEGG's general ones. This genome's genes are matched to them by orthology.
Class: Metabolism > Nucleotide metabolism

Pyrimidine degradation, uracil => beta-alanine, thymine => 3-aminoisobutanoate (module M00046, complete in this genome):
1. Uracil <=> 5,6-Dihydrouracil. 5,6-Dihydrouracil + NADP+ <=> Uracil + NADPH + H+ (R00978, EC 1.3.1.2). Catalysed by dihydropyrimidine dehydrogenase (NADP+): DPYD (118243800).
2. 5,6-Dihydrouracil <=> 3-Ureidopropionate. 5,6-Dihydrouracil + H2O <=> 3-Ureidopropionate (R02269, EC 3.5.2.2). Catalysed by dihydropyrimidinase: DPYS (118247956).
3. 3-Ureidopropionate => beta-Alanine. 3-Ureidopropionate + H2O <=> beta-Alanine + CO2 + Ammonia (R00905, EC 3.5.1.6). Catalysed by beta-ureidopropionase: UPB1 (118252857).
4. New starting compound: Thymine <=> (R)-5,6-Dihydrothymine. (R)-5,6-Dihydrothymine + NADP+ <=> Thymine + NADPH + H+ (R01415, EC 1.3.1.2). Catalysed by dihydropyrimidine dehydrogenase (NADP+): DPYD.
5. (R)-5,6-Dihydrothymine <=> (R)-3-Ureidoisobutyrate. (R)-5,6-Dihydrothymine + H2O <=> (R)-3-Ureidoisobutyrate (R03055, EC 3.5.2.2). Catalysed by dihydropyrimidinase: DPYS.
6. (R)-3-Ureidoisobutyrate => (R)-3-Amino-2-methylpropanoate. (R)-3-Ureidoisobutyrate + H2O <=> (R)-3-Amino-2-methylpropanoate + CO2 + Ammonia (R04666, EC 3.5.1.6). Catalysed by beta-ureidopropionase: UPB1.

Pyrimidine deoxyribonucleotide biosynthesis, UDP => dTTP (module M00938, complete in this genome):
1. UDP => dUDP. dUDP + Thioredoxin disulfide + H2O <=> Thioredoxin + UDP (R02018, EC 1.17.4.1). Catalysed by ribonucleoside-diphosphate reductase subunit M1: RRM1 (118259763); ribonucleoside-diphosphate reductase subunit M2: RRM2 (118246124), RRM2B (118247948).
2. dUDP <=> dUTP. ATP + dUDP <=> ADP + dUTP (R02331, EC 2.7.4.6). Catalysed by nucleoside-diphosphate kinase: NME7 (118244922), 118249335, NME3 (118249336), 118253915, 118253916, NME6 (118259635).
3. dUTP => dUMP. dUTP + H2O <=> dUMP + Diphosphate (R02100, EC 3.6.1.23). Catalysed by dUTP diphosphatase: DUT (118251693).
4. dUMP => dTMP. dUMP + 5,10-Methylenetetrahydrofolate <=> Dihydrofolate + dTMP (R02101, EC 2.1.1.45). Catalysed by thymidylate synthase: TYMS (118256777).
5. dTMP => dTDP. ATP + dTMP <=> ADP + dTDP (R02094, EC 2.7.4.9). Catalysed by dTMP kinase: DTYMK (118246956).
6. dTDP <=> dTTP. ATP + dTDP <=> ADP + dTTP (R02093, EC 2.7.4.6). Catalysed by nucleoside-diphosphate kinase: NME7, 118249335, NME3, 118253915, 118253916, NME6.

Pyrimidine ribonucleotide biosynthesis, UMP => UDP/UTP,CDP/CTP (module M00052, complete in this genome):
1. UMP <=> UDP. ATP + UMP <=> ADP + UDP (R00158, EC 2.7.4.14). Catalysed by UMP-CMP kinase: CMPK1 (118243626); UMP-CMP kinase 2, mitochondrial: CMPK2 (118246237).
2. UDP <=> UTP. ATP + UDP <=> ADP + UTP (R00156, EC 2.7.4.6). Catalysed by nucleoside-diphosphate kinase: NME7, 118249335, NME3, 118253915, 118253916, NME6.
3. UTP => CTP. ATP + UTP + Ammonia <=> ADP + Orthophosphate + CTP (R00571, EC 6.3.4.2). Catalysed by CTP synthase: CTPS2 (118245653), CTPS1 (118257292). Alternatively: ATP + UTP + L-Glutamine + H2O <=> ADP + Orthophosphate + CTP + L-Glutamate (R00573, EC 6.3.4.2). Catalysed by CTP synthase: CTPS2, CTPS1.
4. CTP <=> CDP. ATP + CDP <=> ADP + CTP (R00570, EC 2.7.4.6). Catalysed by nucleoside-diphosphate kinase: NME7, 118249335, NME3, 118253915, 118253916, NME6.

Deoxyribonucleotide biosynthesis, ADP/GDP/CDP/UDP => dATP/dGTP/dCTP/dUTP (module M00053, complete in this genome):
1. ADP => dADP. dADP + Thioredoxin disulfide + H2O <=> Thioredoxin + ADP (R02017, EC 1.17.4.1). Catalysed by ribonucleoside-diphosphate reductase subunit M1: RRM1; ribonucleoside-diphosphate reductase subunit M2: RRM2, RRM2B.
2. dADP => dATP. ATP + dADP <=> ADP + dATP (R01137, EC 2.7.4.6). Catalysed by nucleoside-diphosphate kinase: NME7, 118249335, NME3, 118253915, 118253916, NME6.
3. New starting compound: GDP => dGDP. dGDP + Thioredoxin disulfide + H2O <=> GDP + Thioredoxin (R02019, EC 1.17.4.1). Catalysed by ribonucleoside-diphosphate reductase subunit M1: RRM1; ribonucleoside-diphosphate reductase subunit M2: RRM2, RRM2B.
4. dGDP => dGTP. ATP + dGDP <=> ADP + dGTP (R01857, EC 2.7.4.6). Catalysed by nucleoside-diphosphate kinase: NME7, 118249335, NME3, 118253915, 118253916, NME6.
5. New starting compound: CDP => dCDP. dCDP + Thioredoxin disulfide + H2O <=> Thioredoxin + CDP (R02024, EC 1.17.4.1). Catalysed by ribonucleoside-diphosphate reductase subunit M1: RRM1; ribonucleoside-diphosphate reductase subunit M2: RRM2, RRM2B.
6. dCDP <=> dCTP. ATP + dCDP <=> ADP + dCTP (R02326, EC 2.7.4.6). Catalysed by nucleoside-diphosphate kinase: NME7, 118249335, NME3, 118253915, 118253916, NME6.
7. New starting compound: UDP => dUDP. Reaction R02018 (RRM1, RRM2, RRM2B), as in step 1 of module M00938.
8. dUDP <=> dUTP. Reaction R02331 (NME7, 118249335, NME3, 118253915, 118253916, NME6), as in step 2 of module M00938.

De novo pyrimidine biosynthesis, glutamine (+ PRPP) => UMP (module M00051, partly present):
1. L-Glutamine => Carbamoyl phosphate. 2 ATP + L-Glutamine + HCO3- + H2O <=> 2 ADP + Orthophosphate + L-Glutamate + Carbamoyl phosphate (R00575, EC 6.3.5.5). Catalysed by carbamoyl-phosphate synthase / aspartate carbamoyltransferase / dihydroorotase: CAD (118259029).
2. Carbamoyl phosphate => N-Carbamoyl-L-aspartate. Carbamoyl phosphate + L-Aspartate <=> Orthophosphate + N-Carbamoyl-L-aspartate (R01397, EC 2.1.3.2). Catalysed by carbamoyl-phosphate synthase / aspartate carbamoyltransferase / dihydroorotase: CAD.
3. N-Carbamoyl-L-aspartate <=> (S)-Dihydroorotate. (S)-Dihydroorotate + H2O <=> N-Carbamoyl-L-aspartate (R01993, EC 3.5.2.3). Catalysed by carbamoyl-phosphate synthase / aspartate carbamoyltransferase / dihydroorotase: CAD.
4. (S)-Dihydroorotate <=> Orotate. (S)-Dihydroorotate + Quinone <=> Orotate + Hydroquinone (R01868, EC 1.3.5.2). Catalysed by dihydroorotate dehydrogenase: DHODH (118257835).
5. Orotate + 5-Phospho-alpha-D-ribose 1-diphosphate <=> Orotidine 5'-phosphate. Orotidine 5'-phosphate + Diphosphate <=> Orotate + 5-Phospho-alpha-D-ribose 1-diphosphate (R01870, EC 2.4.2.10). Catalysed by uridine monophosphate synthetase: UMPS (118243060).
6. Orotidine 5'-phosphate => UMP. Orotidine 5'-phosphate <=> UMP + CO2 (R00965, EC 4.1.1.23). Catalysed by uridine monophosphate synthetase: UMPS.

Further reactions:
  UMP => Uridine. UMP + H2O <=> Uridine + Orthophosphate (R00963, EC 3.1.3.5). Catalysed by 5'-nucleotidase: 118244778, NT5C2 (118248550), NT5C1A (118255638), NT5C1B (118255923), NT5M (118256485), 118261247; 5'-nucleotidase: NT5E (118254298).
  Uridine => UMP. ATP + Uridine <=> ADP + UMP (R00964, EC 2.7.1.48). Catalysed by uridine kinase: UCK2 (118243692), UCKL1 (118248815), UCK1 (118252183), 118259068.
  Uracil <=> Pseudouridine 5'-phosphate. Uracil + D-Ribose 5-phosphate <=> Pseudouridine 5'-phosphate + H2O (R01055, EC 4.2.1.70). Catalysed by pseudouridylate synthase / pseudouridine kinase: 118259217.
  Uridine => UMP. UTP + Uridine <=> UDP + UMP (R00967). Catalysed by uridine kinase: UCK2, UCKL1, UCK1, 118259068.
  Uridine => UMP. GTP + Uridine <=> GDP + UMP (R00968, EC 2.7.1.48). Catalysed by uridine kinase: UCK2, UCKL1, UCK1, 118259068.
  Uridine => UMP. ITP + Uridine <=> IDP + UMP (R00970). Catalysed by uridine kinase: UCK2, UCKL1, UCK1, 118259068.
  Uridine <=> Uracil. Uridine + Orthophosphate <=> Uracil + alpha-D-Ribose 1-phosphate (R01876, EC 2.4.2.3). Catalysed by uridine phosphorylase: UPP1 (118251004), UPP2 (118257751).
  Uridine => UMP. dGTP + Uridine <=> dGDP + UMP (R01880). Catalysed by uridine kinase: UCK2, UCKL1, UCK1, 118259068.
  Uridine => UMP. dTTP + Uridine <=> dTDP + UMP (R02097). Catalysed by uridine kinase: UCK2, UCKL1, UCK1, 118259068.
  Uridine => UMP. dCTP + Uridine <=> dCDP + UMP (R02327). Catalysed by uridine kinase: UCK2, UCKL1, UCK1, 118259068.
  Uridine => UMP. dUTP + Uridine <=> dUDP + UMP (R02332). Catalysed by uridine kinase: UCK2, UCKL1, UCK1, 118259068.
  UDP => UMP. UDP + H2O <=> UMP + Orthophosphate (R00155, EC 3.6.1.5, 3.6.1.6). Catalysed by apyrase: ENTPD1 (118244425), ENTPD3 (118249693), 118257064, 118257103, ENTPD8 (118257107); ectonucleoside triphosphate diphosphohydrolase 5/6: ENTPD5 (118244852), ENTPD6 (118255639); soluble calcium-activated nucleotidase 1: CANT1 (118259293); ectonucleoside triphosphate diphosphohydrolase 4: ENTPD4 (118256006).
  dUMP => dUDP. ATP + dUMP <=> ADP + dUDP (R02098, EC 2.7.4.9). Catalysed by dTMP kinase: DTYMK.
  dUMP => Deoxyuridine. dUMP + H2O <=> Deoxyuridine + Orthophosphate (R02102, EC 3.1.3.5, 3.1.3.89). Catalysed by 5'-nucleotidase: 118244778, NT5C2, NT5C1A, NT5C1B, NT5M, 118261247; 5'-deoxynucleotidase: HDDC2 (118244135); 5'-nucleotidase: NT5E.
  Deoxyuridine => dUMP. ATP + Deoxyuridine <=> ADP + dUMP (R02099, EC 2.7.1.21). Catalysed by thymidine kinase: TK2 (118246422), TK1 (118259259).
  Deoxyuridine <=> Uracil. Deoxyuridine + Orthophosphate <=> Uracil + 2-Deoxy-D-ribose 1-phosphate (R02484, EC 2.4.2.3, 2.4.2.4). Catalysed by uridine phosphorylase: UPP1, UPP2; thymidine phosphorylase: TYMP (118259643).
  dTMP => Thymidine. dTMP + H2O <=> Thymidine + Orthophosphate (R01569, EC 3.1.3.5, 3.1.3.89). Catalysed by 5'-nucleotidase: 118244778, NT5C2, NT5C1A, NT5C1B, NT5M, 118261247; 5'-deoxynucleotidase: HDDC2; 5'-nucleotidase: NT5E.
  Thymidine => dTMP. ATP + Thymidine <=> ADP + dTMP (R01567, EC 2.7.1.21). Catalysed by thymidine kinase: TK2, TK1.
  Thymidine <=> Thymine + 2-Deoxy-D-ribose 1-phosphate. Thymidine + Orthophosphate <=> Thymine + 2-Deoxy-D-ribose 1-phosphate (R01570, EC 2.4.2.4). Catalysed by thymidine phosphorylase: TYMP.
  dTDP => dTMP. dTDP + H2O <=> dTMP + Orthophosphate (R02092, EC 3.6.1.5). Catalysed by apyrase: ENTPD1, ENTPD3, 118257064, 118257103, ENTPD8.
  dTTP => dTDP. dTTP + H2O <=> dTDP + Orthophosphate (R02095, EC 3.6.1.5). Catalysed by apyrase: ENTPD1, ENTPD3, 118257064, 118257103, ENTPD8.
  dTTP => dTMP. dTTP + H2O <=> dTMP + Diphosphate (R11323, EC 3.6.1.9, 3.6.1.-). Catalysed by ectonucleotide pyrophosphatase/phosphodiesterase family member 1/3: ENPP3 (118243917), ENPP1 (118244003); putative bifunctional nucleoside triphosphate pyrophosphatase / methyltransferase: ASMTL (118245731).
  UTP => UDP. UTP + H2O <=> UDP + Orthophosphate (R00159, EC 3.6.1.5). Catalysed by apyrase: ENTPD1, ENTPD3, 118257064, 118257103, ENTPD8.
  UTP => UMP. UTP + H2O <=> UMP + Diphosphate (R00662, EC 3.6.1.9, 3.6.1.-). Catalysed by ectonucleotide pyrophosphatase/phosphodiesterase family member 1/3: ENPP3, ENPP1; putative bifunctional nucleoside triphosphate pyrophosphatase / methyltransferase: ASMTL.
  CTP => CMP. CTP + H2O <=> CMP + Diphosphate (R00515, EC 3.6.1.9, 3.6.1.-). Catalysed by ectonucleotide pyrophosphatase/phosphodiesterase family member 1/3: ENPP3, ENPP1; putative bifunctional nucleoside triphosphate pyrophosphatase / methyltransferase: ASMTL.
  Cytidine => CMP. ATP + Cytidine <=> ADP + CMP (R00513, EC 2.7.1.48). Catalysed by uridine kinase: UCK2, UCKL1, UCK1, 118259068.
  CMP => Cytidine. CMP + H2O <=> Cytidine + Orthophosphate (R00511, EC 3.1.3.5, 3.1.3.91). Catalysed by 5'-nucleotidase: 118244778, NT5C2, NT5C1A, NT5C1B, NT5M, 118261247; 5'-nucleotidase: NT5E; 7-methylguanosine nucleotidase: NT5C3A (118250928), NT5C3B (118259156).
  Cytidine => CMP. UTP + Cytidine <=> UDP + CMP (R00516). Catalysed by uridine kinase: UCK2, UCKL1, UCK1, 118259068.
  CMP <=> CDP. ATP + CMP <=> ADP + CDP (R00512, EC 2.7.4.14). Catalysed by UMP-CMP kinase: CMPK1; UMP-CMP kinase 2, mitochondrial: CMPK2.
  CDP => CMP. CDP + H2O <=> CMP + Orthophosphate (R00514, EC 3.6.1.5). Catalysed by apyrase: ENTPD1, ENTPD3, 118257064, 118257103, ENTPD8.
  dCMP => dUMP. dCMP + H2O <=> dUMP + Ammonia (R01663, EC 3.5.4.12). Catalysed by dCMP deaminase: DCTD (118253454).
  dCMP => Deoxycytidine. dCMP + H2O <=> Deoxycytidine + Orthophosphate (R01664, EC 3.1.3.5, 3.1.3.89). Catalysed by 5'-nucleotidase: 118244778, NT5C2, NT5C1A, NT5C1B, NT5M, 118261247; 5'-deoxynucleotidase: HDDC2; 5'-nucleotidase: NT5E.
  Deoxycytidine => dCMP. ATP + Deoxycytidine <=> ADP + dCMP (R01666, EC 2.7.1.74). Catalysed by deoxycitidine/deoxyadenosine/deoxyguanosine kinase: DCK (118245553), 118254905.
  dCMP <=> dCDP. ATP + dCMP <=> ADP + dCDP (R01665, EC 2.7.4.14). Catalysed by UMP-CMP kinase: CMPK1; UMP-CMP kinase 2, mitochondrial: CMPK2.
  2'-Deoxy-5-hydroxymethylcytidine-5'-diphosphate => 2'-Deoxy-5-hydroxymethylcytidine-5'-triphosphate. 2'-Deoxy-5-hydroxymethylcytidine-5'-diphosphate + ATP <=> 2'-Deoxy-5-hydroxymethylcytidine-5'-triphosphate + ADP (R00139, EC 2.7.4.6). Catalysed by nucleoside-diphosphate kinase: NME7, 118249335, NME3, 118253915, 118253916, NME6.
  Deoxycytidine => Deoxyuridine. Deoxycytidine + H2O <=> Deoxyuridine + Ammonia (R02485, EC 3.5.4.5). Catalysed by cytidine deaminase: CDA (118253319).
  Cytidine => CMP. GTP + Cytidine <=> GDP + CMP (R00517, EC 2.7.1.48). Catalysed by uridine kinase: UCK2, UCKL1, UCK1, 118259068.
  Cytidine => CMP. dATP + Cytidine <=> dADP + CMP (R01548). Catalysed by uridine kinase: UCK2, UCKL1, UCK1, 118259068.
  Cytidine => Uridine. Cytidine + H2O <=> Uridine + Ammonia (R01878, EC 3.5.4.5). Catalysed by cytidine deaminase: CDA.
  Cytidine => CMP. dGTP + Cytidine <=> dGDP + CMP (R02091). Catalysed by uridine kinase: UCK2, UCKL1, UCK1, 118259068.
  Cytidine => CMP. dCTP + Cytidine <=> dCDP + CMP (R02371). Catalysed by uridine kinase: UCK2, UCKL1, UCK1, 118259068.
  Cytidine => CMP. dUTP + Cytidine <=> dUDP + CMP (R02372). Catalysed by uridine kinase: UCK2, UCKL1, UCK1, 118259068.
  CTP => CDP. CTP + H2O <=> CDP + Orthophosphate (R00569, EC 3.6.1.5). Catalysed by apyrase: ENTPD1, ENTPD3, 118257064, 118257103, ENTPD8.
  P1,P4-Bis(5'-uridyl) tetraphosphate => UTP. P1,P4-Bis(5'-uridyl) tetraphosphate + H2O <=> UTP + UMP (R00969, EC 3.6.1.17). Catalysed by bis(5'-nucleosidyl)-tetraphosphatase: NUDT2 (118257693).
  Pseudouridine => Pseudouridine 5'-phosphate. ATP + Pseudouridine <=> ADP + Pseudouridine 5'-phosphate (R03315, EC 2.7.1.83). Catalysed by pseudouridylate synthase / pseudouridine kinase: 118259217.

Compounds on the reference map, across all species:
UDP; DNA; RNA; CMP; CTP; L-Glutamine; UTP; Urea; beta-Alanine; UMP; Uracil; CDP; 5-Phospho-alpha-D-ribose 1-diphosphate; Carbamoyl phosphate; Thymine; Thymidine; 3-Oxopropanoate; dCMP; Orotate; Uridine; (S)-Dihydroorotate; dTDP; dTMP; dUMP; Cytosine; Malonate; 5,6-Dihydrouracil; N-Carbamoyl-L-aspartate; dCTP; dTTP; dUTP; Cytidine; Deoxyuridine; 2-Deoxy-D-ribose 1-phosphate; dCDP; Barbiturate; Deoxycytidine; 3',5'-Cyclic CMP; 3-Hydroxypropanoate; Orotidine 5'-phosphate; Pseudouridine 5'-phosphate; (R)-3-Amino-2-methylpropanoate; dUDP; 3'-UMP; Carbamate; Pseudouridine; Methylmalonate; 2',3'-Cyclic CMP; 2',3'-Cyclic UMP; 5-Methylcytosine; 3-Ureidopropionate; 5-Hydroxymethyldeoxycytidylate; 5-Methylbarbiturate; 3'-CMP; P1,P4-Bis(5'-uridyl) tetraphosphate; 2'-Deoxy-5-hydroxymethylcytidine-5'-diphosphate; 2'-Deoxy-5-hydroxymethylcytidine-5'-triphosphate; 3-Oxo-3-ureidopropanoate; (Z)-3-Ureidoacrylate peracid; (Z)-3-Peroxyaminoacrylate; Aminoacrylate; Ureidoacrylate; 3-Oxo-3-ureidoisobutyrate; (R)-5,6-Dihydrothymine; (R)-3-Ureidoisobutyrate; 3',5'-Cyclic UMP

Modules complete in this genome:
  Pyrimidine degradation, uracil => beta-alanine, thymine => 3-aminoisobutanoate (M00046)
  Pyrimidine ribonucleotide biosynthesis, UMP => UDP/UTP,CDP/CTP (M00052)
  Deoxyribonucleotide biosynthesis, ADP/GDP/CDP/UDP => dATP/dGTP/dCTP/dUTP (M00053)
  Pyrimidine deoxyribonucleotide biosynthesis, UDP => dTTP (M00938)

Related pathways:
  Pentose phosphate pathway; Arginine biosynthesis; Alanine, aspartate and glutamate metabolism; Valine, leucine and isoleucine degradation; beta-Alanine metabolism
